Ascl1
Organism: Rattus norvegicus (translated from human by orthology)
Identifier: P19359
Protein name: Achaete-scute homolog 1

Regulation collected from pathway and interaction resources:
- A0A8I6A4D7 inhibits Ascl1 [SIGNOR; PMID 11564735]
- A6JHH9 acts on Ascl1 [SPIKE; PMID 19250647]
- Csnk2a1 (Casein kinase II subunit alpha) acts on Ascl1 [phosphoELM; PMID 15318167]
- Pax6 (Paired box protein Pax-6) inhibits Ascl1 [SPIKE; PMID 15733660]
- Sox10 (Transcription factor SOX-10) activates Ascl1 [SPIKE; PMID 12691661]
- Signalling regulators without a cited paper, each activates Ascl1: Crebbp, Hes6, Notch1 [Wang]
- Signalling regulators without a cited paper, each inhibits Ascl1: Hes1, Parp1, Tle1 [Wang]
- Hes1 (Transcription factor HES-1) represses transcription of Ascl1 [DoRothEA-A, ExTRI, HTRI, HTRIdb, JASPAR, NTNU.Curated, Pavlidis2021, SIGNOR, TRRUST, DoRothEA confidence A; PMID 11054669, 11756408, 11940670, 18344989, 19109490, 20506217, 21573214, 22718343, 30030829, 9144241, 9570134]
- Rbpj represses transcription of Ascl1 [ExTRI, Pavlidis2021, TFactS, DoRothEA confidence D; PMID 11306509, 22718343, 9102301, 9133387]
- Hes5 (Transcription factor HES-5) represses transcription of Ascl1 [Pavlidis2021, SIGNOR; PMID 17006542, 22735158, 30030829]
- Notch1 (Neurogenic locus notch homolog protein 1) represses transcription of Ascl1 [TFactS; PMID 11306509, 9102301, 9133387]
- A6HVL7 represses transcription of Ascl1 [ExTRI, GEREDB, Pavlidis2021; PMID 16766700, 23139813]
- Foxn4 represses transcription of Ascl1 [GEREDB, Pavlidis2021; PMID 17728344, 24257627]
- A0A8I6AMA1 induces transcription of Ascl1 [Pavlidis2021; PMID 17124508]
- A6K3I4 activates (majority of sources) or inhibits Ascl1 [ExTRI, SIGNOR, TRRUST, DoRothEA confidence D; PMID 21573214]
- Chd8 (ATP-dependent chromatin remodeler CHD8) represses transcription of Ascl1 [SIGNOR; PMID 32839322]
- Creb1 (Cyclic AMP-responsive element-binding protein 1) induces transcription of Ascl1 [Pavlidis2021; PMID 17124508]
- Ctnnb1 induces transcription of Ascl1 [Pavlidis2021; PMID 15031118]
- Gli2 induces transcription of Ascl1 [ExTRI, NTNU.Curated, Pavlidis2021; PMID 21559470]
- Hes6 represses transcription of Ascl1 [TRRUST, DoRothEA confidence D; PMID 16103883]
- Hnrnpr regulates transcription of Ascl1 [TRRUST; PMID 25124043]
- Hnrnpr-ps2 regulates transcription of Ascl1 [TRRUST; PMID 25124043]
- Lmo3 activates (majority of sources) or inhibits Ascl1 [SIGNOR, TRRUST; PMID 21573214]
- Pax6 (Paired box protein Pax-6) represses transcription of Ascl1 [Pavlidis2021; PMID 26138486]
- Transcription factors without a cited paper, each regulates transcription of Ascl1: Sox10 [TFe, DoRothEA confidence A]
- Phosphorylation at Ser152 by Csnk2a1 [PhosphoSite]
- Binding partners, no direction known: A6IXY6 [HINT, HPRD, IntAct, Lit-BM-17, SPIKE; PMID 10903890, 33961781, 17145710]; Ascl1 [HINT, HPRD; PMID 8900141, 8948587]; Ep300 [HPRD, NetPath; PMID 11564735]; Mef2a [BioGRID, HINT, HPRD, Lit-BM-17; PMID 8900141, 8662987]; Smad4 [Cui2007, Wang]; Tcf3 [BioGRID, HINT, IntAct, Lit-BM-17, SPIKE; PMID 15318167, 10903890, 33961781, 17145710]; Ubqln1 [HPRD, HuRI; PMID 15492808]